A KEGG organism pathway
Organism: Denitrificimonas caeni (Prokaryotes > Bacteria > other Gammaproteobacteria > Denitrificimonas)
Derived from the reference map by orthology, which does not show that the pathway is active here.

[Reaction sequence 1]
Step 1: L-Glutamate => gamma-L-Glutamyl-L-cysteine. ATP + L-Glutamate + L-Cysteine <=> ADP + Orthophosphate + gamma-L-Glutamyl-L-cysteine (R00894, EC 6.3.2.2). Catalysed by glutamate---cysteine ligase: gshA (O6P33_03225).
Step 2: gamma-L-Glutamyl-L-cysteine => Glutathione. ATP + gamma-L-Glutamyl-L-cysteine + Glycine <=> ADP + Orthophosphate + Glutathione (R00497, EC 6.3.2.3). Catalysed by glutathione synthase: gshB (O6P33_01345).

[Further reactions]
- NADPH + Glutathione disulfide => NADP+ + Glutathione. 2 Glutathione + NADP+ <=> Glutathione disulfide + NADPH + H+ (R00115, EC 1.8.1.7). Catalysed by glutathione reductase (NADPH): gorA (O6P33_08570).
- Glutathione => Cys-Gly + L-Glutamate. Glutathione + H2O <=> Cys-Gly + L-Glutamate (R00494, EC 3.4.19.13). Catalysed by gamma-glutamyltranspeptidase / glutathione hydrolase: ggt (O6P33_02385).
- Cys-Gly => Glycine + L-Cysteine. Cys-Gly + H2O <=> L-Cysteine + Glycine (R00899, EC 3.4.11.1, 3.4.11.2). Catalysed by leucyl aminopeptidase: O6P33_06890; aminopeptidase N: pepN (O6P33_08965).
- Glutathione + L-Amino acid => (5-L-Glutamyl)-L-amino acid + Cys-Gly. Glutathione + L-Amino acid <=> Cys-Gly + (5-L-Glutamyl)-L-amino acid (R01262, EC 2.3.2.2). Catalysed by gamma-glutamyltranspeptidase / glutathione hydrolase: ggt.
- RX + Glutathione => R-S-Glutathione. RX + Glutathione <=> Halide + R-S-Glutathione (R03522, EC 2.5.1.18). Catalysed by glutathione S-transferase: O6P33_00370.
- R-S-Glutathione => R-S-Cysteinylglycine + L-Glutamate. R-S-Glutathione + H2O <=> R-S-Cysteinylglycine + L-Glutamate (R03916, EC 2.3.2.2). Catalysed by gamma-glutamyltranspeptidase / glutathione hydrolase: ggt.
- R-S-Cysteinylglycine => S-Substituted L-cysteine + Glycine. R-S-Cysteinylglycine + H2O <=> S-Substituted L-cysteine + Glycine (R04951, EC 3.4.11.1, 3.4.11.2). Catalysed by leucyl aminopeptidase: O6P33_06890; aminopeptidase N: pepN.
- NADP+ => NADPH. Isocitrate + NADP+ <=> 2-Oxoglutarate + CO2 + NADPH + H+ (R00267, EC 1.1.1.42). Catalysed by isocitrate dehydrogenase: icd (O6P33_08425).
- NADP+ => NADPH. beta-D-Glucose 6-phosphate + NADP+ <=> D-Glucono-1,5-lactone 6-phosphate + NADPH + H+ (R02736, EC 1.1.1.363, 1.1.1.49). Catalysed by glucose-6-phosphate 1-dehydrogenase: zwf (O6P33_03260).
- L-Ornithine => Putrescine. L-Ornithine <=> Putrescine + CO2 (R00670, EC 4.1.1.17). Catalysed by ornithine decarboxylase: O6P33_03820.
- Putrescine => Spermidine. S-Adenosylmethioninamine + Putrescine <=> 5'-Methylthioadenosine + Spermidine (R01920, EC 2.5.1.16). Catalysed by spermidine synthase: speE (O6P33_08025).
- Cadaverine => Aminopropylcadaverine. S-Adenosylmethioninamine + Cadaverine <=> 5'-Methylthioadenosine + Aminopropylcadaverine (R08359, EC 2.5.1.16). Catalysed by spermidine synthase: speE.

Name of this pathway: Glutathione metabolism - Denitrificimonas caeni
KEGG pathway dce00480
Class: Metabolism > Metabolism of other amino acids

[Modules complete in this genome]
- Glutathione biosynthesis, glutamate => glutathione (M00118)
